EMBL GEMs Fervidicella metallireducens AeB: Membrane Lipid Metabolism
Organism: Fervidicella metallireducens AeB
36 reactions and 13 genes.
The model file names no subsystems; reactions are grouped by the subsystem or pathway that their identifiers have in BiGG, VMH, KEGG or MetaCyc, so a group may be only a fragment of its pathway.

- Butanoyl-CoA + FAD ⇌ Crotonoyl-CoA + FADH2 in the cytosol. Acyl-CoA dehydrogenase (butanoyl-CoA) (EC 1.3.99.3), no gene assigned.
- FAD + Hexanoyl-CoA (n-C6:0CoA) ⇌ FADH2 + Trans-Hex-2-enoyl-CoA in the cytosol. Acyl-CoA dehydrogenase (hexanoyl-CoA) (EC 1.3.99.3), no gene assigned.
- (S)-3-Hydroxyhexanoyl-CoA ⇌ H2O + Trans-Hex-2-enoyl-CoA in the cytosol. 3-hydroxyacyl-CoA dehydratase (3-hydroxyhexanoyl-CoA) (EC 4.2.1.74), no gene assigned.
- FAD + Stearoyl-CoA (n-C18:0CoA) ⇌ FADH2 + Trans-Octadec-2-enoyl-CoA in the cytosol. Acyl-CoA dehydrogenase (octadecanoyl-CoA), no gene assigned.
- Octadecenoyl-CoA (n-C18:1CoA) ⇌ Trans-Octadec-2-enoyl-CoA in the cytosol. 3-cis-2-trans-enoyl-CoA isomerase (EC 5.3.3.8), encoded by WP_035379866.1.
- (S)-3-Hydroxyoctadecanoyl-CoA ⇌ H2O + Trans-Octadec-2-enoyl-CoA in the cytosol. 3-hydroxyacyl-CoA dehydratase (3-hydroxyoctadecanoyl-CoA) (EC 4.2.1.134), no gene assigned.
- Tetradecenoyl-CoA (n-C14:1CoA) ⇌ Trans-Tetradec-2-enoyl-CoA in the cytosol. 3-cis-2-trans-enoyl-CoA isomerase (EC 5.3.3.8), encoded by WP_035379866.1.
- (S)-3-Hydroxytetradecanoyl-CoA ⇌ H2O + Trans-Tetradec-2-enoyl-CoA in the cytosol. 3-hydroxyacyl-CoA dehydratase (3-hydroxytetradecanoyl-CoA) (EC 4.2.1.74), no gene assigned.
- Hexadecenoyl-CoA (n-C16:1CoA) ⇌ Trans-Hexadec-2-enoyl-CoA in the cytosol. 3-cis-2-trans-enoyl-CoA isomerase (EC 5.3.3.8), encoded by WP_035379866.1.
- FAD + Palmitoyl-CoA (n-C16:0CoA) ⇌ FADH2 + Trans-Hexadec-2-enoyl-CoA in the cytosol. Acyl-CoA dehydrogenase (hexadecanoyl-CoA) (EC 1.3.99.3), no gene assigned.
- 2 Acetyl-CoA ⇌ Acetoacetyl-CoA + CoA in the cytosol. Acetyl-CoA C-acetyltransferase (EC 2.3.1.9), encoded by WP_035377203.1.
- Acetoacetyl-CoA + H+ + NADH ⇌ (S)-3-Hydroxybutanoyl-CoA + NAD+ in the cytosol. 3-hydroxyacyl-CoA dehydrogenase (acetoacetyl-CoA) (EC 1.1.1.35), encoded by WP_035377647.1.
- (S)-3-Hydroxybutanoyl-CoA + NAD+ → Acetoacetyl-CoA + H+ + NADH in the cytosol. 3-hydroxyacyl-CoA dehydrogenase (acetoacetyl-CoA) (EC 1.1.1.35), encoded by WP_035379866.1.
- Acetyl-CoA + Butanoyl-CoA ⇌ 3-Oxohexanoyl-CoA + CoA in the cytosol. Acetyl-CoA C-acyltransferase (butanoyl-CoA) (r) (EC 2.3.1.9), encoded by WP_035377203.1.
- 3-Oxohexanoyl-CoA + H+ + NADH ⇌ (S)-3-Hydroxyhexanoyl-CoA + NAD+ in the cytosol. 3-hydroxyacyl-CoA dehydrogenase (3-oxohexanoyl-CoA) (EC 1.1.1.35), encoded by WP_035377647.1.
- (S)-3-Hydroxyhexanoyl-CoA + NAD+ → 3-Oxohexanoyl-CoA + H+ + NADH in the cytosol. 3-hydroxyacyl-CoA dehydrogenase (3-oxohexanoyl-CoA) (EC 1.1.1.35), encoded by WP_035379866.1.
- 3-Oxooctadecanoyl-CoA + CoA ⇌ Acetyl-CoA + Palmitoyl-CoA (n-C16:0CoA) in the cytosol. Acetyl-CoA acyltransferase (hexadecanoyl-CoA), (r), no gene assigned.
- Acetyl-CoA + ATP + Bicarbonate → ADP + H+ + Malonyl-CoA + Phosphate in the cytosol. Acetyl-CoA carboxylase (EC 6.4.1.2), encoded by (WP_035380587.1 and WP_035380589.1) or (WP_035378812.1 and WP_035378814.1 and WP_035378816.1 and WP_035378817.1).
- Acyl carrier protein + Malonyl-CoA ⇌ CoA + Malonyl-[acyl-carrier protein] in the cytosol. Malonyl-CoA-ACP transacylase (EC 2.3.1.86), encoded by WP_035378103.1 and WP_035378182.1.
- Acetyl-ACP + H+ + Malonyl-[acyl-carrier protein] → Acyl carrier protein + Acetoacetyl-ACP + CO2 in the cytosol. Beta-ketoacyl-ACP synthase (EC 2.3.1.86), encoded by WP_035378100.1 or WP_035378105.1.
- Acyl carrier protein + Acetyl-CoA ⇌ Acetyl-ACP + CoA in the cytosol. Acetyl-CoA ACP transacylase (EC 2.3.1.86), encoded by WP_035378100.1 or WP_035378105.1 or (WP_035378100.1 and WP_035378103.1).
- Acetyl-CoA + H+ + Malonyl-[acyl-carrier protein] → Acetoacetyl-ACP + CO2 + CoA in the cytosol. Beta-ketoacyl-ACP synthase (2) (EC 2.3.1.180), encoded by WP_035378100.1 or WP_035378105.1.
- H+ + Malonyl-[acyl-carrier protein] → Acetyl-ACP + CO2 in the cytosol. Malonyl-ACP decarboxylase (EC 4.1.1.87), encoded by WP_035378100.1 or WP_035378105.1.
- (S)-3-Hydroxydecanoyl-CoA ⇌ Trans-Dec-2-enoyl-CoA + H2O in the cytosol. 3-hydroxyacyl-CoA dehydratase (3-hydroxydecanoyl-CoA) (EC 4.2.1.74), no gene assigned.
- 3-Oxooctanoyl-CoA + H+ + NADH ⇌ (S)-3-Hydroxyoctanoyl-CoA + NAD+ in the cytosol. 3-hydroxyacyl-CoA dehydrogenase (3-oxooctanoyl-CoA) (EC 1.1.1.35), encoded by WP_035377647.1.
- (S)-3-Hydroxyoctanoyl-CoA + NAD+ → 3-Oxooctanoyl-CoA + H+ + NADH in the cytosol. 3-hydroxyacyl-CoA dehydrogenase (3-oxooctanoyl-CoA) (EC 1.1.1.35), encoded by WP_035379866.1.
- 3-Oxodecanoyl-CoA + H+ + NADH ⇌ (S)-3-Hydroxydecanoyl-CoA + NAD+ in the cytosol. 3-hydroxyacyl-CoA dehydrogenase (3-oxodecanoyl-CoA) (EC 1.1.1.35), encoded by WP_035377647.1.
- (S)-3-Hydroxydecanoyl-CoA + NAD+ → 3-Oxodecanoyl-CoA + H+ + NADH in the cytosol. 3-hydroxyacyl-CoA dehydrogenase (3-oxodecanoyl-CoA) (EC 1.1.1.35), encoded by WP_035379866.1.
- 3-Oxododecanoyl-CoA + H+ + NADH ⇌ (S)-3-Hydroxydodecanoyl-CoA + NAD+ in the cytosol. 3-hydroxyacyl-CoA dehydrogenase (3-oxododecanoyl-CoA) (EC 1.1.1.35), encoded by WP_035377647.1.
- (S)-3-Hydroxydodecanoyl-CoA + NAD+ → 3-Oxododecanoyl-CoA + H+ + NADH in the cytosol. 3-hydroxyacyl-CoA dehydrogenase (3-oxododecanoyl-CoA) (EC 1.1.1.35), encoded by WP_035379866.1.
- 3-Oxotetradecanoyl-CoA + H+ + NADH ⇌ (S)-3-Hydroxytetradecanoyl-CoA + NAD+ in the cytosol. 3-hydroxyacyl-CoA dehydrogenase (3-oxotetradecanoyl-CoA) (EC 1.1.1.35), encoded by WP_035377647.1.
- (S)-3-Hydroxytetradecanoyl-CoA + NAD+ → 3-Oxotetradecanoyl-CoA + H+ + NADH in the cytosol. 3-hydroxyacyl-CoA dehydrogenase (3-oxotetradecanoyl-CoA) (EC 1.1.1.35), encoded by WP_035379866.1.
- 3-Oxohexadecanoyl-CoA + H+ + NADH ⇌ (S)-3-Hydroxyhexadecanoyl-CoA + NAD+ in the cytosol. 3-hydroxyacyl-CoA dehydrogenase (3-oxohexadecanoyl-CoA) (EC 1.1.1.35), encoded by WP_035377647.1.
- (S)-3-Hydroxyhexadecanoyl-CoA + NAD+ → 3-Oxohexadecanoyl-CoA + H+ + NADH in the cytosol. 3-hydroxyacyl-CoA dehydrogenase (3-oxohexadecanoyl-CoA) (EC 1.1.1.35), encoded by WP_035379866.1.
- 3-Oxooctadecanoyl-CoA + H+ + NADH ⇌ (S)-3-Hydroxyoctadecanoyl-CoA + NAD+ in the cytosol. 3-hydroxyacyl-CoA dehydrogenase (3-oxooctadecanoyl-CoA), peroxisomal (EC 1.1.1.35), encoded by WP_035377647.1.
- (S)-3-Hydroxyoctadecanoyl-CoA + NAD+ → 3-Oxooctadecanoyl-CoA + H+ + NADH in the cytosol. 3-hydroxyacyl-CoA dehydrogenase (3-oxooctadecanoyl-CoA) (EC 1.1.1.35), encoded by WP_035379866.1.

Genes: WP_035377203.1, WP_035380587.1, WP_035380589.1, WP_035378812.1, WP_035378814.1, WP_035378816.1, WP_035378817.1, WP_035378100.1, WP_035378105.1, WP_035378103.1, WP_035379866.1, WP_035377647.1, WP_035378182.1